Organism: Chlamydomonas reinhardtii
Source: MapMan bin assignment (MapMan 3, JGI v5.5)

Regulation of transcription (1):
CHLRE_06g278136v5

MapMan bin: protein > degradation > ubiquitin > E3 > RING;DNA > synthesis/chromatin structure > histone;RNA
Parent bin: protein > degradation > ubiquitin > E3 > RING;DNA > synthesis/chromatin structure
Child terms with annotated genes: protein > degradation > ubiquitin > E3 > RING;DNA > synthesis/chromatin structure > histone;RNA > regulation of transcription (1)
